Organism: Actinidia chinensis
Source: MapMan bin assignment (PLAZA 5.0)

Component (2):
Actinidia16981, Actinidia15416

MapMan bin: RNA processing > RNA modification > tRNA methylation > TRM6-TRM61 tRNA adenosine-methyltransferase complex
Identifier: 16.5.7.1
Parent bin: RNA processing > RNA modification > tRNA methylation
Child terms with annotated genes: RNA processing > RNA modification > tRNA methylation > TRM6-TRM61 tRNA adenosine-methyltransferase complex > component TRM6 (2)
